Nitrate reduction (assimilation) in Nonomuraea maritima

Class: Nitrogen metabolism. Proteins placed by automatic annotation (unreviewed entries).

Member: assimilatory sulfite reductase (ferredoxin) (EC 1.8.7.1). Genes: SAMN05421874_11217 (A0A1G9FAL6)
  hydrogen sulfide + 6 oxidized [2Fe-2S]-[ferredoxin] + 3 H2O = sulfite + 6 reduced [2Fe-2S]-[ferredoxin] + 7 H(+) [RHEA:23132]
